Glycogen biosynthesis in Labrus bergylta

Class: Glycan biosynthesis. Proteins placed by automatic annotation (unreviewed entries).

Member: glycogen(starch) synthase (EC 2.4.1.11). Genes: ENSLBEG00000023578.1 (A0A3Q3GKR1), ENSLBEG00000023784.1 (A0A3Q3GLM7)
  [(1->4)-alpha-D-glucosyl](n) + UDP-alpha-D-glucose = [(1->4)-alpha-D-glucosyl](n+1) + UDP + H(+) [RHEA:18549]
Member: UTP--glucose-1-phosphate uridylyltransferase (EC 2.7.7.9). Genes: ENSLBEG00000008705.1 (A0A3Q3LS29)
  alpha-D-glucose 1-phosphate + UTP + H(+) = UDP-alpha-D-glucose + diphosphate [RHEA:19889]
